Pathway: Cobalamin transport and metabolism - Micromonospora tulbaghiae
KEGG pathway mtua04980
Organism: Micromonospora tulbaghiae (Prokaryotes > Bacteria > Actinomycetota > Micromonospora)
Projected from a reference pathway through KEGG orthologs, so not all of it need apply to this organism.
Class: Organismal Systems > Digestive system

[Interactions and regulation (reference wiring, genes placed by orthology)]
- CSH63_32040 [MMAB] activates Cob(II)alamin by binding.
- Cobamide coenzyme binds CSH63_32400 [MMAA].

[Genes]
- CSH63_32040: ATP:cob(I)alamin adenosyltransferase [K00798; EC 2.5.1.17]
- CSH63_32400: methylmalonyl Co-A mutase-associated GTPase MeaB [K07588; EC 3.6.5.-]
- metH (CSH63_10475): methionine synthase [K00548; EC 2.1.1.13]
